Ubiquinone and other terpenoid-quinone biosynthesis in Klebsiella pneumoniae CHS153
Subsystem of AGORA2 Klebsiella pneumoniae CHS153, a genome-scale metabolic model of Klebsiella pneumoniae CHS153, version 2.01. It holds 22 reactions and 16 genes.
Reactions are grouped by the subsystem they have in other AGORA2 strains.

reaction | equation | compartment | EC | gene rule | PMID
oxidoreductase | 2-Octaprenyl-3-methyl-6-methoxy-1,4-benzoquinone + NADPH + O2 → H2O + NADP+ + 2-Octaprenyl-3-methyl-5-hydroxy-6-methoxy-1,4-benzoquinone | cytoplasm | 1.14.13.- | Klebsiella_pneumoniae_CHS153__.RAST.CDS.1232 | -
3-demethylubiquinone-9 3-o-methyltransferase | S-Adenosyl-L-methionine + 2-Octaprenyl-3-methyl-5-hydroxy-6-methoxy-1,4-benzoquinone ⇌ S-Adenosyl-L-homocysteine + Ubiquinone-8 | cytoplasm | 2.1.1.64 | Klebsiella_pneumoniae_CHS153__.RAST.CDS.3739 | -
Chorismate pyruvate lyase | chorismate → 4-hydroxybenzoate + Pyruvate | cytoplasm | 4.1.3.40 | Klebsiella_pneumoniae_CHS153__.RAST.CDS.2392 | -
Hydroxybenzoate octaprenyltransferase | 4-hydroxybenzoate + all-trans-Octaprenyl diphosphate → 3-Octaprenyl-4-hydroxybenzoate + Diphosphate | cytoplasm | 2.5.1.39 | Klebsiella_pneumoniae_CHS153__.RAST.CDS.2393 | -
Octaprenyl-hydroxybenzoate decarboxylase | 3-Octaprenyl-4-hydroxybenzoate + H+ → 2-Octaprenylphenol + CO2 | cytoplasm | 4.1.1.- | Klebsiella_pneumoniae_CHS153__.RAST.CDS.2313 or Klebsiella_pneumoniae_CHS153__.RAST.CDS.4279 or Klebsiella_pneumoniae_CHS153__.RAST.CDS.3804 | -
R04987 | 2-Octaprenylphenol + H+ + NADPH + O2 → 2-Octaprenyl-6-hydroxyphenol + H2O + NADP+ | cytoplasm | 1.14.13.- | Klebsiella_pneumoniae_CHS153__.RAST.CDS.2306 | -
2-octaprenyl-6-hydroxyphenol methylase | 2-Octaprenyl-6-hydroxyphenol + S-Adenosyl-L-methionine → 2-Octaprenyl-6-methoxyphenol + S-Adenosyl-L-homocysteine + H+ | cytoplasm | 2.1.1.222, 2.1.1.64 | Klebsiella_pneumoniae_CHS153__.RAST.CDS.3739 | -
2-octaprenyl-6-methoxyphenol hydroxylase | 2-Octaprenyl-6-methoxyphenol + O2 → 2-Octaprenyl-6-methoxy-1,4-benzoquinone + H2O | cytoplasm | 1.14.13.- | Klebsiella_pneumoniae_CHS153__.RAST.CDS.4518 | -
2-octaprenyl-6-methoxyphenol hydroxylase (anaerobic) | 2-Octaprenyl-6-methoxyphenol + 2 ATP + 3 H2O + NAD+ → 2-Octaprenyl-6-methoxy-1,4-benzoquinol + 2 ADP + 3 H+ + NADH + 2 phosphate | cytoplasm | 1.14.13.- | - | -
2-Octaprenyl-6-methoxy-benzoquinol methylase | 2-Octaprenyl-6-methoxy-1,4-benzoquinol + S-Adenosyl-L-methionine → 2-Octaprenyl-3-methyl-6-methoxy- 1,4-benzoquinol + S-Adenosyl-L-homocysteine + H+ | cytoplasm | 2.1.1.201 | - | -
2-Octaprenyl-3-methyl-6-methoxy-1,4-benzoquinol hydroxylase (anaerobic) | 2-Octaprenyl-3-methyl-6-methoxy- 1,4-benzoquinol + 2 ATP + 3 H2O + NAD+ → 2-Octaprenyl-3-methyl-5-hydroxy-6-methoxy-1,4-benzoquinol + 2 ADP + 3 H+ + NADH + 2 phosphate | cytoplasm | 1.14.13.- | - | -
3-Dimethylubiquinonol 3-methyltransferase | 2-Octaprenyl-3-methyl-5-hydroxy-6-methoxy-1,4-benzoquinol + S-Adenosyl-L-methionine → S-Adenosyl-L-homocysteine + H+ + Ubiquinol-8 | cytoplasm | 2.1.1.64 | - | -
2-Octaprenylphenol hydroxylase (anaerobic) | 2-Octaprenylphenol + 2 ATP + 3 H2O + NAD+ → 2-Octaprenyl-6-hydroxyphenol + 2 ADP + 3 H+ + NADH + 2 phosphate | cytoplasm | - | - | -
isochorismate synthase | chorismate ⇌ Isochorismate | cytoplasm | 5.4.99.6 | Klebsiella_pneumoniae_CHS153__.RAST.CDS.3763 or Klebsiella_pneumoniae_CHS153__.RAST.CDS.1312 or Klebsiella_pneumoniae_CHS153__.RAST.CDS.3763 | -
2-succinyl-5-enolpyruvyl-6-hydroxy-3-cyclohexene-1-carboxylic-acid synthase | 2-Oxoglutarate + H+ + Isochorismate → 2-Succinyl-5-enolpyruvyl-6-hydroxy-3-cyclohexene-1-carboxylate + CO2 | cytoplasm | 2.2.1.9 | Klebsiella_pneumoniae_CHS153__.RAST.CDS.3762 | -
2-succinyl-6-hydroxy-2,4-cyclohexadiene-1-carboxylate synthase | 2-Succinyl-5-enolpyruvyl-6-hydroxy-3-cyclohexene-1-carboxylate → 2-Succinyl-6-hydroxy-2,4-cyclohexadiene-1-carboxylate + Pyruvate | cytoplasm | 4.2.99.20 | Klebsiella_pneumoniae_CHS153__.RAST.CDS.3761 | -
O-succinylbenzoate-CoA synthase | 2-Succinyl-6-hydroxy-2,4-cyclohexadiene-1-carboxylate → H2O + o-Succinylbenzoate | cytoplasm | 4.2.1.- | Klebsiella_pneumoniae_CHS153__.RAST.CDS.3759 | -
o-succinylbenzoate-CoA ligase | ATP + CoA + o-Succinylbenzoate → AMP + Diphosphate + O-Succinylbenzoyl-CoA | cytoplasm | 6.2.1.26 | Klebsiella_pneumoniae_CHS153__.RAST.CDS.3758 | -
1,4-dihydroxy-2-naphthoyl-CoA synthase | H+ + O-Succinylbenzoyl-CoA → 1,4-Dihydroxy-2-naphthoyl-CoA + H2O | cytoplasm | - | Klebsiella_pneumoniae_CHS153__.RAST.CDS.3760 | -
naphthoate synthase | O-Succinylbenzoyl-CoA → CoA + 1,4-Dihydroxy-2-naphthoate | cytoplasm | 4.1.3.36 | Klebsiella_pneumoniae_CHS153__.RAST.CDS.3760 | -
1,4-dihydroxy-2-naphthoate octaprenyltransferase | 1,4-Dihydroxy-2-naphthoate + H+ + all-trans-Octaprenyl diphosphate → 2-Demethylmenaquinol 8 + CO2 + Diphosphate | cytoplasm | 2.5.1.74 | - | -
S-adenosylmethione:2-demthylmenaquinole methyltransferase (menaquinone 8) | 2-Demethylmenaquinol 8 + S-Adenosyl-L-methionine → S-Adenosyl-L-homocysteine + H+ + Menaquinol 8 | cytoplasm | 2.1.1.163 | - | -